Malonyl-CoA biosynthesis in Crocodylus porosus

Class: Lipid metabolism. Proteins placed by automatic annotation (unreviewed entries).

Other members. Genes: ACACA (A0A7M4ETK1), ACACB (A0A7M4FE91)
